1-deoxy-D-xylulose 5-phosphate biosynthesis in Pseudomonas pohangensis

Class: Metabolic intermediate biosynthesis. Proteins placed by automatic annotation (unreviewed entries).

Sub-pathway: 1-deoxy-D-xylulose 5-phosphate from D-glyceraldehyde 3-phosphate and pyruvate
Step 1 of 1: 1-deoxy-D-xylulose-5-phosphate synthase (EC 2.2.1.7). Genes: dxs (SAMN05216296_0248, A0A1H2E0C2)
  D-glyceraldehyde 3-phosphate + pyruvate + H(+) = 1-deoxy-D-xylulose 5-phosphate + CO2 [RHEA:12605]
